Pathway: Fructose and mannose metabolism - Sphingomonas lacunae
KEGG pathway slan00051
Organism: Sphingomonas lacunae (Prokaryotes > Bacteria > Alphaproteobacteria > Sphingomonas)
Derived from the reference map by orthology, which does not show that the pathway is active here.
Class: Metabolism > Carbohydrate metabolism

GDP-Man biosynthesis, Fru-6P => GDP-Man (module M01000, complete in this genome):
Step 1: D-Fructose 6-phosphate <=> D-Mannose 6-phosphate. D-Mannose 6-phosphate <=> D-Fructose 6-phosphate (R00772, EC 5.3.1.8). Catalysed by mannose-6-phosphate isomerase: GV829_10140.
Step 2: D-Mannose 6-phosphate <=> D-Mannose 1-phosphate (R01818, EC 5.4.2.8). Catalysed by phosphomannomutase: GV829_05140.
Step 3: D-Mannose 1-phosphate => GDP-mannose. GTP + D-Mannose 1-phosphate <=> Diphosphate + GDP-mannose (R00885, EC 2.7.7.13). Catalysed by mannose-1-phosphate guanylyltransferase: GV829_10135.

Further reactions:
  GDP-4-dehydro-6-deoxy-D-mannose => GDP-L-fucose. GDP-L-fucose + NADP+ <=> GDP-4-dehydro-6-deoxy-D-mannose + NADPH + H+ (R05692, EC 1.1.1.271). Catalysed by GDP-L-fucose synthase: GV829_10160.
  D-Fructose => D-Fructose 6-phosphate. ATP + D-Fructose <=> ADP + D-Fructose 6-phosphate (R00760, EC 2.7.1.4). Catalysed by fructokinase: GV829_10850.
  D-Fructose 1,6-bisphosphate => D-Fructose 6-phosphate. D-Fructose 1,6-bisphosphate + H2O <=> D-Fructose 6-phosphate + Orthophosphate (R00762, EC 3.1.3.11). Catalysed by fructose-1,6-bisphosphatase II / sedoheptulose-1,7-bisphosphatase: glpX (GV829_08360).
  D-Fructose 1,6-bisphosphate <=> D-Glyceraldehyde 3-phosphate. D-Fructose 1,6-bisphosphate <=> Glycerone phosphate + D-Glyceraldehyde 3-phosphate (R01068, EC 4.1.2.13). Catalysed by fructose-bisphosphate aldolase, class I: GV829_10950.
  D-Glyceraldehyde 3-phosphate <=> Glycerone phosphate (R01015, EC 5.3.1.1). Catalysed by triosephosphate isomerase (TIM): GV829_10555.
  D-Fructose 1-phosphate <=> Glycerone phosphate + D-Glyceraldehyde (R02568, EC 4.1.2.13). Catalysed by fructose-bisphosphate aldolase, class I: GV829_10950.
  D-Mannose => D-Mannose 6-phosphate. Protein N(pi)-phospho-L-histidine + D-Mannose <=> Protein histidine + D-Mannose 6-phosphate (R02630, EC 2.7.1.191). Catalysed by mannose PTS system EIIA component: GV829_09480.
  D-Allose 6-phosphate <=> D-Allulose 6-phosphate (R09030, EC 5.3.1.6). Catalysed by ribose 5-phosphate isomerase B: rpiB (GV829_09825).

Modules complete in this genome:
  GDP-Man biosynthesis, Fru-6P => GDP-Man (M01000)
